One subsystem of Chlorella Ohadii GEM (fayazsoleymani/c_ohadii_GEM), a genome-scale metabolic model of Chlorella ohadii: 8 reactions and 12 genes.

1. acetyl-CoA carboxylase;biotin carboxylase;acetyl/propionyl-coa carboxylase alpha chain;acetyl-CoA carboxyltransferase;acetyl CoA carboxytransferase;acetyl-CoA carboxytransferase, EC 2.1.3.15
   carboxybiotin-L-lysine-in-BCCP-dimers + acetyl-CoA → biotin-L-lysine-in-BCCP-dimers + malonyl-CoA  (chloroplast)
   Genes: KAI7838526.1

2. succinate semialdehyde reductase (NADPH)
   succinate semialdehyde + H+ + NADPH → NADP+ + 4-hydroxybutanoate  (chloroplast)
   Genes: KAI7841059.1

3. malonic semialdehyde reductase;malonate semialdehyde reductase;3-hydroxypropionate:NADP+ oxidoreductase, EC 1.1.1.298
   H+ + NADPH + 3-oxopropanoate → NADP+ + 3-hydroxypropanoate  (chloroplast)
   Genes: KAI7841898.1

4. beta-carbonic anhydrase;carbonate dehydratase, EC 4.2.1.1
   CO2 + H2O → H+ + hydrogencarbonate  (cytoplasm)
   Genes: KAI7838875.1 or KAI7839446.1 or KAI7846013.1 or KAI7846014.1

5. biotin carboxylase, EC 6.3.4.14
   ATP + hydrogencarbonate + biotin-L-lysine-in-BCCP-dimers → phosphate + H+ + ADP + carboxybiotin-L-lysine-in-BCCP-dimers  (cytoplasm)
   Genes: KAI7841628.1

6. methylmalonyl-CoA epimerase;DL-methylmalonyl-CoA racemase;methylmalonyl CoA epimerase, EC 5.1.99.1
   L-methylmalonyl-CoA → (S)-methylmalonyl-CoA  (mitochondrion)
   Genes: KAI7838542.1 Closed in the default model.

7. methylmalonyl-CoA mutase, EC 5.4.99.2
   L-methylmalonyl-CoA → succinyl-CoA  (mitochondrion)
   Genes: KAI7837599.1 Closed in the default model.

8. propionyl CoA carboxylase;propionyl-CoA carboxylase_mitochondrion, EC 6.4.1.3
   ATP + hydrogencarbonate + propanoyl-CoA → ADP + (S)-methylmalonyl-CoA + H+ + phosphate  (mitochondrion)
   Genes: KAI7841351.1 and KAI7845174.1 Closed in the default model.

Subsystem: 3-hydroxypropanoate/4-hydroxybutanate cycle